# Galactose metabolism - Nocardiopsis gilva
KEGG pathway ngv00052
Organism: Nocardiopsis gilva (Prokaryotes > Bacteria > Actinomycetota > Nocardiopsis)
Genes are placed on KEGG's reference pathway by orthology. The organism may not use every step.
Class: Metabolism > Carbohydrate metabolism

[Galactose degradation, Leloir pathway, galactose => alpha-D-glucose-1P (module M00632, partly present)]
(1) D-Galactose <=> alpha-D-Galactose (R10619, EC 5.1.3.3). Catalysed by aldose 1-epimerase: CDO52_11945.
(2) alpha-D-Galactose => alpha-D-Galactose 1-phosphate. ATP + alpha-D-Galactose <=> ADP + alpha-D-Galactose 1-phosphate (R01092, EC 2.7.1.6). Catalysed by galactokinase: CDO52_24630.
(3) alpha-D-Galactose 1-phosphate + UDP-glucose <=> UDP-alpha-D-galactose + D-Glucose 1-phosphate. Reaction R00955. No gene is listed for this step.
(4) UDP-alpha-D-galactose <=> UDP-glucose. UDP-glucose <=> UDP-alpha-D-galactose (R00291, EC 5.1.3.2). Catalysed by UDP-glucose 4-epimerase: CDO52_01250, galE (CDO52_24625), galE (CDO52_24900), CDO52_04610, CDO52_03380.

[Further reactions]
- D-Tagatose 6-phosphate <=> D-Tagatose 1,6-bisphosphate. D-Tagatose 6-phosphate + ATP <=> D-Tagatose 1,6-bisphosphate + ADP (R03236, EC 2.7.1.11). Catalysed by ATP-dependent phosphofructokinase / diphosphate-dependent phosphofructokinase: CDO52_11700.
- alpha-D-Glucose <=> alpha-D-Glucose 6-phosphate. ATP + alpha-D-Glucose <=> ADP + alpha-D-Glucose 6-phosphate (R01786, EC 2.7.1.2). Catalysed by glucokinase: glk (CDO52_15310); glucokinase: CDO52_05385, CDO52_11540.
- Sucrose => D-Glucose + D-Fructose. Sucrose + H2O <=> D-Fructose + D-Glucose (R00801, EC 3.2.1.20). Catalysed by alpha-glucosidase: CDO52_09960, CDO52_13785.
- D-Glucose 1-phosphate <=> UDP-glucose. UTP + D-Glucose 1-phosphate <=> Diphosphate + UDP-glucose (R00289, EC 2.7.7.9). Catalysed by UTP--glucose-1-phosphate uridylyltransferase: galU (CDO52_06230).
